Organism: Paraoerskovia sediminicola NBRC 108565, genome GCF_030296575.1 (Actinomycetota); 8 of 11 orthologous groups of one pathway present.

- Gdh, Glucose 1-dehydrogenase (COG1063; EC 1.1.1.47): QUE47_RS04680 (WP_286218769.1, 208 aa), QUE47_RS04685 (WP_286218770.1, 153 aa), QUE47_RS15550 (WP_286218020.1, 347 aa)
  (1) D-glucose + NADP(+) = D-glucono-1,5-lactone + NADPH + H(+). (2) D-glucose + NAD(+) = D-glucono-1,5-lactone + NADH + H(+)
- Gnl, Gluconolactonase (COG3386; EC 3.1.1.17): QUE47_RS06020 (WP_286219006.1, 540 aa)
  D-glucono-1,5-lactone + H2O = D-gluconate + H(+)
- GntK, Gluconate kinase (COG3265; EC 2.7.1.12): QUE47_RS07930 (WP_286219437.1, 160 aa), QUE47_RS10285 (WP_286217216.1, 185 aa)
  D-gluconate + ATP = 6-phospho-D-gluconate + ADP + H(+)
- GntF, Gluconate kinase (COG1070; EC 2.7.1.12): QUE47_RS03200 (WP_286218532.1, 527 aa)
  D-gluconate + ATP = 6-phospho-D-gluconate + ADP + H(+)
- Gad, Gluconate dehydratase (COG4948; EC 4.2.1.39): QUE47_RS06025 (WP_286219007.1, 363 aa), QUE47_RS06085 (WP_286219019.1, 382 aa), QUE47_RS06130 (WP_286219025.1, 377 aa), QUE47_RS07960 (WP_286219316.1, 412 aa)
  D-gluconate = 2-dehydro-3-deoxy-D-gluconate + H2O
- CutA, Glyceraldehyde dehydrogenase large chain (COG1529; EC 1.2.99.8): QUE47_RS14080 (WP_286217796.1, 972 aa)
  D-glyceraldehyde + A + H2O = (R)-glycerate + AH2 + H(+)
- CutB, Glyceraldehyde dehydrogenase medium chain (COG1319; EC 1.2.99.8): QUE47_RS14075 (WP_286217795.1, 304 aa)
  D-glyceraldehyde + A + H2O = (R)-glycerate + AH2 + H(+)
- CutC, Glyceraldehyde dehydrogenase small chain (COG2080; EC 1.2.99.8): QUE47_RS14080 (WP_286217796.1, 972 aa)
  D-glyceraldehyde + A + H2O = (R)-glycerate + AH2 + H(+)
Not found in this genome: Gld (COG2303), GckA (COG2379), GarK (COG1929)

Pathway or system: Non-phosphorylated Entner-Doudoroff pathway.
